Ribosome 30S subunit in Microbacter sp. GSS18

Genome GCA_029319145.1 (Bacteroidota); 19 of 21 orthologous groups present.

- RpsA, Ribosomal protein S1 (COG0539): P0L94_05930 (WES65605.1, 483 aa)
- RpsB, Ribosomal protein S2 (COG0052): P0L94_03960 (WES65231.1, 305 aa)
- RpsC, Ribosomal protein S3 (COG0092): P0L94_10625 (WES62908.1, 252 aa)
- RpsD, Ribosomal protein S4 or related protein (COG0522): P0L94_05120 (WES65448.1, 209 aa)
- RpsF, Ribosomal protein S6 (COG0360): P0L94_14025 (WES63577.1, 124 aa)
- RpsG, Ribosomal protein S7 (COG0049): P0L94_10695 (WES62920.1, 156 aa)
- RpsH, Ribosomal protein S8 (COG0096): P0L94_10590 (WES62904.1, 132 aa)
- RpsI, Ribosomal protein S9 (COG0103): P0L94_10035 (WES66312.1, 131 aa)
- RpsJ, Ribosomal protein S10 (COG0051): P0L94_10660 (WES62914.1, 102 aa)
- RpsK, Ribosomal protein S11 (COG0100): P0L94_10520 (WES62893.1, 132 aa)
- RpsL, Ribosomal protein S12 (COG0048): P0L94_10700 (WES62921.1, 122 aa)
- RpsM, Ribosomal protein S13 (COG0099): P0L94_10525 (WES62894.1, 124 aa)
- RpsN, Ribosomal protein S14 (COG0199): P0L94_13665 (WES63505.1, 101 aa)
- RpsO, Ribosomal protein S15P/S13E (COG0184): P0L94_07385 (WES65888.1, 89 aa)
- RpsP, Ribosomal protein S16 (COG0228): P0L94_03865 (WES65212.1, 137 aa)
- RpsQ, Ribosomal protein S17 (COG0186): P0L94_10610 (WES66317.1, 88 aa)
- RpsR, Ribosomal protein S18 (COG0238): P0L94_14015 (WES63575.1, 84 aa)
- RpsS, Ribosomal protein S19 (COG0185): P0L94_10635 (WES62909.1, 93 aa)
- RpsT, Ribosomal protein S20 (COG0268): P0L94_04500 (WES65334.1, 86 aa)
Not found in this genome: RpsE (COG0098), RpsU (COG0828)
